Organism: Spirodela polyrhiza
Source: MapMan bin assignment (MapMan store resource 545)

Genes assigned to this bin (1):
- spipo4g0114800

MapMan bin: Protein translocation > chloroplast > inner envelope TIC translocation system > translocation channel (Tic110)
Identifier: 23.1.3.2
Parent bin: Protein translocation > chloroplast > inner envelope TIC translocation system
